L-arginine biosynthesis in Sphingomonas prati

Class: Amino-acid biosynthesis. Proteins placed by automatic annotation (unreviewed entries).

Sub-pathway: N(2)-acetyl-L-ornithine from L-glutamate
Step 1 of 4: amino-acid N-acetyltransferase (EC 2.3.1.1); glutamate N-acetyltransferase (EC 2.3.1.35). Genes: argJ (FHS99_001968, A0A7W9F1M8)
  L-glutamate + acetyl-CoA = N-acetyl-L-glutamate + CoA + H(+) [RHEA:24292]
  N(2)-acetyl-L-ornithine + L-glutamate = N-acetyl-L-glutamate + L-ornithine [RHEA:15349]
Step 2 of 4: acetylglutamate kinase (EC 2.7.2.8). Genes: argB (FHS99_001404, A0A7W9F166)
  N-acetyl-L-glutamate + ATP = N-acetyl-L-glutamyl 5-phosphate + ADP [RHEA:14629]
Step 3 of 4: N-acetyl-gamma-glutamyl-phosphate reductase (EC 1.2.1.38). Genes: argC (FHS99_001945, A0A7W9BSZ9)
  N-acetyl-L-glutamate 5-semialdehyde + phosphate + NADP(+) = N-acetyl-L-glutamyl 5-phosphate + NADPH + H(+) [RHEA:21588]
Step 4 of 4: acetylornithine transaminase (EC 2.6.1.11). Genes: argD (FHS99_000025, A0A7W9BPF9)
  N(2)-acetyl-L-ornithine + 2-oxoglutarate = N-acetyl-L-glutamate 5-semialdehyde + L-glutamate [RHEA:18049]

Sub-pathway: carbamoyl phosphate from bicarbonate
Step 1 of 1: carbamoyl-phosphate synthase (glutamine-hydrolyzing) (EC 6.3.5.5). Genes: carA (FHS99_001907, A0A7W9F1E7)
  hydrogencarbonate + L-glutamine + 2 ATP + H2O = carbamoyl phosphate + L-glutamate + 2 ADP + phosphate + 2 H(+) [RHEA:18633]
  L-glutamine + H2O = L-glutamate + NH4(+) [RHEA:15889]
Step 1 of 1: carbamoyl-phosphate synthase (glutamine-hydrolyzing) (EC 6.3.5.5); carbamoyl-phosphate synthase (ammonia) (EC 6.3.4.16). Genes: carB (FHS99_001909, A0A7W9F331)
  hydrogencarbonate + L-glutamine + 2 ATP + H2O = carbamoyl phosphate + L-glutamate + 2 ADP + phosphate + 2 H(+) [RHEA:18633]
  hydrogencarbonate + NH4(+) + 2 ATP = carbamoyl phosphate + 2 ADP + phosphate + 2 H(+) [RHEA:18029]

Sub-pathway: L-arginine from L-ornithine and carbamoyl phosphate
Step 2 of 3: argininosuccinate synthase (EC 6.3.4.5). Genes: argG (FHS99_001415, A0A7W9BRU0)
  L-citrulline + L-aspartate + ATP = 2-(N(omega)-L-arginino)succinate + AMP + diphosphate + H(+) [RHEA:10932]
Step 3 of 3: argininosuccinate lyase (EC 4.3.2.1). Genes: argH (FHS99_000432, A0A7W9BQB6)
  2-(N(omega)-L-arginino)succinate = fumarate + L-arginine [RHEA:24020]
